# Limosilactobacillus reuteri DS0384

Carbohydrate-active enzymes of this genome, by CAZy family (locus or protein name [GenBank protein]).
Taxonomy ID: 1598
Lineage: cellular organisms; Bacteria; Bacillati; Bacillota; Bacilli; Lactobacillales; Lactobacillaceae; Limosilactobacillus
Glycoside Hydrolases (GH) in 16 proteins; GlycosylTransferases (GT) in 24 proteins; Carbohydrate-Binding Modules (CBM) in 7 proteins

GH2 (1): LWM71_06560 [UIN25012.1]
GH8 (1): LWM71_10445 [UIN25702.1]
GH13 (1): LWM71_10555 (GtfA) [UIN25720.1]
GH25 (2): LWM71_00495 (fragment) [UIN25894.1]; LWM71_00490 (fragment) [UIN25893.1]
GH31 (1): LWM71_02745 [UIN26286.1]
GH36 (1): LWM71_03385 [UIN26388.1]
GH42 (1): LWM71_02285 [UIN26208.1]
GH65 (1): LWM71_08060 [UIN25280.1]
GH70 (1): LWM71_10145 [UIN26846.1]
GH73 (4): LWM71_01100 [UIN26004.1]; LWM71_00195 [UIN25836.1]; LWM71_08985 [UIN25438.1]; LWM71_01485 [UIN26061.1]
GH73+CBM50+CBM50+CBM50+CBM50 (1): LWM71_08695 [UIN25389.1]
GH120 (1): LWM71_06985 [UIN25085.1]
GT2 (9): LWM71_02455 [UIN26239.1]; LWM71_10440 [UIN25701.1]; LWM71_01090 [UIN26002.1]; LWM71_02440 [UIN26236.1]; LWM71_01065 [UIN25997.1]; LWM71_01015 [UIN25987.1]; LWM71_02460 [UIN26240.1]; LWM71_01075 [UIN25999.1]; LWM71_02445 [UIN26237.1]
GT4 (6): LWM71_01225 [UIN26027.1]; LWM71_02475 [UIN26243.1]; LWM71_01230 [UIN26855.1]; LWM71_07940 (Asp1) [UIN25257.1]; LWM71_02450 [UIN26238.1]; LWM71_07945 [UIN25258.1]
GT8 (1): LWM71_03225 [UIN26360.1]
GT28 (1): LWM71_04735 (MurG) [UIN26639.1]
GT51 (2): LWM71_01610 [UIN26083.1]; LWM71_03315 [UIN26375.1]
GT111 (1): LWM71_01010 [UIN25986.1]
GT113 (1): LWM71_01050 [UIN25994.1]
GT119 (2): LWM71_04480 [UIN26591.1]; LWM71_05550 [UIN26765.1]
GT125 (1): LWM71_01055 [UIN25995.1]
CBM50 (5): LWM71_01345 [UIN26035.1]; LWM71_08910 [UIN25427.1]; LWM71_01870 [UIN26133.1]; LWM71_01360 [UIN26038.1]; LWM71_05855 [UIN24882.1]
CBM50+CBM50 (1): LWM71_04560 [UIN26607.1]